Cellulose degradation in Cyphellophora attinorum

Class: Glycan metabolism. Proteins placed by automatic annotation (unreviewed entries).

Other members. Genes: AB675_8716 (A0A0N0NR21), AB675_1405 (A0A0N1H183), AB675_1479 (A0A0N1H500), AB675_214 (A0A0N1H7R6), AB675_8111 (A0A0N1HAL4), AB675_213 (A0A0N1NX91), AB675_8007 (A0A0N1NZ38), AB675_5085 (A0A0N1P0P8)
